Protein neddylation in Sphaeramia orbicularis

Class: Protein modification. Proteins placed by automatic annotation (unreviewed entries).

Other members. Genes: LOC115422219 (A0A672YUC6), nae1 (A0A673A7C1)
